A KEGG organism pathway
Organism: Algoriphagus halophytocola (Prokaryotes > Bacteria > Bacteroidota > Algoriphagus)
Projected from a reference pathway through KEGG orthologs, so not all of it need apply to this organism.
Only part of this genome's gene assignments is listed here.

Genes
secA (OM944_12790): preprotein translocase subunit SecA [K03070; EC 7.4.2.8]
secE (OM944_15720): preprotein translocase subunit SecE [K03073]
secG (OM944_19480): preprotein translocase subunit SecG [K03075]
secY (OM944_15895): preprotein translocase subunit SecY [K03076]
ffh (OM944_17245): signal recognition particle subunit SRP54 [K03106; EC 3.6.5.4]
ftsY (OM944_09320): fused signal recognition particle receptor [K03110]
tatC (OM944_13600): sec-independent protein translocase protein TatC [K03118]
yajC (OM944_14705): preprotein translocase subunit YajC [K03210]
yidC (OM944_17490): YidC/Oxa1 family membrane protein insertase [K03217]
secDF (OM944_11305): SecD/SecF fusion protein [K12257]
OM944_18400: TolC family protein [K12340]

The pathway described above: Bacterial secretion system - Algoriphagus halophytocola
KEGG pathway ahao03070
Class: Environmental Information Processing > Membrane transport
